Organism: Clostridium collagenovorans DSM 3089. Proteins placed by automatic annotation (unreviewed entries).

Sub-pathway: FAD from FMN
Step 1 of 1: FAD synthase (EC 2.7.7.2); riboflavin kinase (EC 2.7.1.26). Genes: SAMN02745196_00345 (A0A1M5SWI2)
  FMN + ATP + H(+) = FAD + diphosphate [RHEA:17237]
  riboflavin + ATP = FMN + ADP + H(+) [RHEA:14357]

Pathway: FAD biosynthesis (cofactor biosynthesis) in Clostridium collagenovorans DSM 3089.
